Polypeptide chain elongation in Levilactobacillus parabrevis ATCC 53295

Class: Protein biosynthesis. Proteins placed by automatic annotation (unreviewed entries).

Other members. Genes: efp (FD07_GL000546, A0A0R1GRJ2)
